A KEGG organism pathway
Organism: Loa loa (eye worm) (Eukaryotes > Animals > other Ecdysozoa > Nematodes)
Projected from a reference pathway through KEGG orthologs, so not all of it need apply to this organism.

[Reaction sequence 1]
(1) L-Serine + L-Homocysteine => L-Cystathionine. L-Serine + L-Homocysteine <=> L-Cystathionine + H2O (R01290, EC 4.2.1.22). Catalysed by cystathionine beta-synthase: LOAG_04327.
(2) L-Cystathionine => L-Cysteine. L-Cystathionine + H2O <=> L-Cysteine + Ammonia + 2-Oxobutanoate (R01001, EC 4.4.1.1). Catalysed by cystathionine gamma-lyase: LOAG_10544.

[Reaction sequence 2 (genes listed for only part of it)]
(1) L-Methionine => S-Adenosyl-L-methionine. Orthophosphate + Diphosphate + S-Adenosyl-L-methionine <=> ATP + L-Methionine + H2O (R00177, EC 2.5.1.6). Catalysed by S-adenosylmethionine synthetase: LOAG_06217.
(2) S-Adenosyl-L-methionine => S-Adenosyl-L-homocysteine. Reaction R04858. No gene is listed for this step.
(3) S-Adenosyl-L-homocysteine => L-Homocysteine. S-Adenosyl-L-homocysteine + H2O <=> Adenosine + L-Homocysteine (R00192, EC 3.13.2.1). Catalysed by adenosylhomocysteinase: LOAG_04848.
(4) L-Serine + L-Homocysteine => L-Cystathionine. Reaction R01290 (LOAG_04327), as in step 1 of reaction sequence 1.

[Further reactions]
  Tetrahydrofolate <=> 5,10-Methylenetetrahydrofolate. 5,10-Methylenetetrahydrofolate + Glycine + H2O <=> Tetrahydrofolate + L-Serine (R00945, EC 2.1.2.1). Catalysed by glycine hydroxymethyltransferase: LOAG_01448.
  N,N-Dimethylglycine => Sarcosine. N,N-Dimethylglycine + Tetrahydrofolate + Electron-transferring flavoprotein <=> Sarcosine + 5,10-Methylenetetrahydrofolate + Reduced electron-transferring flavoprotein (R01565, EC 1.5.8.4). Catalysed by dimethylglycine dehydrogenase: LOAG_05663.
  Choline => Betaine aldehyde. Choline + Acceptor <=> Betaine aldehyde + Reduced acceptor (R01025, EC 1.1.99.1). Catalysed by choline dehydrogenase: LOAG_03547.
  5,10-Methylenetetrahydrofolate => 5-Methyltetrahydrofolate. 5-Methyltetrahydrofolate + NADP+ <=> 5,10-Methylenetetrahydrofolate + NADPH + H+ (R01224, EC 1.5.1.53). Catalysed by methylenetetrahydrofolate reductase (NADPH): LOAG_08597.
  Dihydrofolate <=> Tetrahydrofolate. Tetrahydrofolate + NAD+ <=> Dihydrofolate + NADH + H+ (R00936, EC 1.5.1.3). Catalysed by dihydrofolate reductase: LOAG_03468.
  Dihydrofolate <=> Tetrahydrofolate. Tetrahydrofolate + NADP+ <=> Dihydrofolate + NADPH + H+ (R00939, EC 1.5.1.3). Catalysed by dihydrofolate reductase: LOAG_03468.
  L-Homocysteine => L-Methionine. S-Methyl-L-methionine + L-Homocysteine <=> 2 L-Methionine (R11063, EC 2.1.1.10). Catalysed by homocysteine S-methyltransferase: LOAG_05038.
  Folate => Tetrahydrofolate. Tetrahydrofolate + 2 NAD+ <=> Folate + 2 NADH + 2 H+ (R00937, EC 1.5.1.3). Catalysed by dihydrofolate reductase: LOAG_03468.
  Folate => Tetrahydrofolate. Tetrahydrofolate + 2 NADP+ <=> Folate + 2 NADPH + 2 H+ (R00940, EC 1.5.1.3). Catalysed by dihydrofolate reductase: LOAG_03468.
  Folate <=> Dihydrofolate. Dihydrofolate + NAD+ <=> Folate + NADH + H+ (R02235, EC 1.5.1.3). Catalysed by dihydrofolate reductase: LOAG_03468.
  Folate <=> Dihydrofolate. Dihydrofolate + NADP+ <=> Folate + NADPH + H+ (R02236, EC 1.5.1.3). Catalysed by dihydrofolate reductase: LOAG_03468.

[Other genes on the map]
  LOAG_18466: dihydrolipoyl dehydrogenase [K00382; EC 1.8.1.4]
  LOAG_10305: glycine cleavage system H protein, variant [K02437]

This pathway is One carbon pool by folate - Loa loa (eye worm).
KEGG pathway loa00670
Class: Metabolism > Metabolism of cofactors and vitamins

[Modules complete in this genome]
  Cysteine biosynthesis, homocysteine + serine => cysteine (M00338)
